Glycine biosynthesis in Salmonella bongori serovar 66:z41:- str. SA19983605

Class: Amino-acid biosynthesis. Proteins placed by automatic annotation (unreviewed entries).

Sub-pathway: glycine from L-serine
Step 1 of 1: glycine hydroxymethyltransferase (EC 2.1.2.1). Genes: glyA (LFZ56_05930, A0A248K6I7)
  (6R)-5,10-methylene-5,6,7,8-tetrahydrofolate + glycine + H2O = (6S)-5,6,7,8-tetrahydrofolate + L-serine [RHEA:15481]
